Organism: Streptomyces parvus. Proteins placed by automatic annotation (unreviewed entries).

Sub-pathway: malonyl-CoA from acetyl-CoA
Step 1 of 1: acetyl-CoA carboxytransferase (EC 2.1.3.15). Genes: FY004_07220 (A0A5D4JJA3)
  N(6)-carboxybiotinyl-L-lysyl-[protein] + acetyl-CoA = N(6)-biotinyl-L-lysyl-[protein] + malonyl-CoA [RHEA:54728]

Pathway: malonyl-CoA biosynthesis (lipid metabolism) in Streptomyces parvus.
